Organism: Paraburkholderia acidisoli. Proteins placed by automatic annotation (unreviewed entries).

Other members. Genes: FAZ98_33400 (A0A7Z2JI85)

Pathway: 3-chlorocatechol degradation (aromatic compound metabolism) in Paraburkholderia acidisoli.
